A KEGG organism pathway
Organism: Terriglobus albidus (Prokaryotes > Bacteria > Acidobacteriota > Terriglobus)
Derived from the reference map by orthology, which does not show that the pathway is active here.

[Genes]
* FTW19_21345: exo-alpha-sialidase [K01186; EC 3.2.1.18]
* FTW19_01570: cellulase family glycosylhydrolase [K01190; EC 3.2.1.23]
* FTW19_04180: DUF4982 domain-containing protein [K01190; EC 3.2.1.23]
* FTW19_16425: glycoside hydrolase family 2 protein [K01190; EC 3.2.1.23]
* FTW19_12960: family 20 glycosylhydrolase [K12373; EC 3.2.1.52]
* FTW19_14295: family 20 glycosylhydrolase [K12373; EC 3.2.1.52]
* FTW19_13055: alpha-mannosidase [K01191; EC 3.2.1.24]
* FTW19_23000: hypothetical protein [K01191; EC 3.2.1.24]
* FTW19_05110: alpha-L-fucosidase [K01206; EC 3.2.1.51]
* FTW19_09730: alpha-L-fucosidase [K01206; EC 3.2.1.51]
* FTW19_09860: alpha-L-fucosidase [K01206; EC 3.2.1.51]
* FTW19_09930: alpha-L-fucosidase [K01206; EC 3.2.1.51]
* FTW19_13530: hypothetical protein [K01206; EC 3.2.1.51]
* FTW19_13535: alpha-L-fucosidase [K01206; EC 3.2.1.51]
* FTW19_14545: alpha-L-fucosidase [K01206; EC 3.2.1.51]
* FTW19_18955: alpha-L-fucosidase [K01206; EC 3.2.1.51]
* FTW19_21270: alpha-L-fucosidase [K01206; EC 3.2.1.51]
* FTW19_09655: glycoside hydrolase family 95 protein [K15923; EC 3.2.1.51]
* FTW19_17050: glycoside hydrolase family 95 protein [K15923; EC 3.2.1.51]
* FTW19_03550: glucosylceramidase [K01201; EC 3.2.1.45]

The pathway described above: Other glycan degradation - Terriglobus albidus
KEGG pathway talb00511
Class: Metabolism > Glycan biosynthesis and metabolism
